A KEGG organism pathway
Organism: Streptococcus macedonicus (Prokaryotes > Bacteria > Bacilli > Streptococcus)
Derived from the reference map by orthology, which does not show that the pathway is active here.

Reaction sequence 1:
(1) L-Glutamate => gamma-L-Glutamyl-L-cysteine. ATP + L-Glutamate + L-Cysteine <=> ADP + Orthophosphate + gamma-L-Glutamyl-L-cysteine (R00894, EC 6.3.2.2). Catalysed by glutamate---cysteine ligase: gshAB (SMA_2083).
(2) gamma-L-Glutamyl-L-cysteine => Glutathione. ATP + gamma-L-Glutamyl-L-cysteine + Glycine <=> ADP + Orthophosphate + Glutathione (R00497, EC 6.3.2.3). Catalysed by glutamate---cysteine ligase / glutathione synthase: gshAB.

Further reactions:
* NADPH + Glutathione disulfide => NADP+ + Glutathione. 2 Glutathione + NADP+ <=> Glutathione disulfide + NADPH + H+ (R00115, EC 1.8.1.7). Catalysed by glutathione reductase (NADPH): gor (SMA_1078).
* Glutathione => Glutathione disulfide. Hydrogen peroxide + 2 Glutathione <=> Glutathione disulfide + 2 H2O (R00274, EC 1.11.1.9). Catalysed by glutathione peroxidase: gpo (SMA_1527).
* Cys-Gly => Glycine + L-Cysteine. Cys-Gly + H2O <=> L-Cysteine + Glycine (R00899, EC 3.4.11.2). Catalysed by aminopeptidase N: pepN (SMA_1066).
* R-S-Cysteinylglycine => S-Substituted L-cysteine + Glycine. R-S-Cysteinylglycine + H2O <=> S-Substituted L-cysteine + Glycine (R04951, EC 3.4.11.2). Catalysed by aminopeptidase N: pepN.
* NADP+ => NADPH. Isocitrate + NADP+ <=> 2-Oxoglutarate + CO2 + NADPH + H+ (R00267, EC 1.1.1.42). Catalysed by isocitrate dehydrogenase: icd (SMA_0653).

Compounds on the reference map, across all species:
NADPH; NADP+; Acetyl-CoA; L-Glutamate; Glycine; Glutathione; Ascorbate; L-Ornithine; L-Cysteine; Glutathione disulfide; Putrescine; L-Amino acid; Spermidine; gamma-L-Glutamyl-L-cysteine; Spermine; RX; Cys-Gly; Cadaverine; 5-Oxoproline; Trypanothione; R-S-Glutathione; Trypanothione disulfide; Bis-gamma-glutamylcystine; (5-L-Glutamyl)-L-amino acid; Dehydroascorbate; S-Substituted L-cysteine; S-Substituted N-acetyl-L-cysteine; R-S-Cysteinylglycine; Glutathionylspermidine; Glutathionylspermine; Bis(glutathionyl)spermine; Bis(glutathionyl)spermine disulfide; Aminopropylcadaverine; Glutathionylaminopropylcadaverine; Homotrypanothione; Homotrypanothione disulfide; Tryparedoxin; Tryparedoxin disulfide

Name of this pathway: Glutathione metabolism - Streptococcus macedonicus
KEGG pathway smn00480
Class: Metabolism > Metabolism of other amino acids

Related pathways:
* Arginine biosynthesis; Alanine, aspartate and glutamate metabolism; Cysteine and methionine metabolism; Taurine and hypotaurine metabolism; Cyanoamino acid metabolism
